One subsystem of AGORA2 Paeniclostridium sordellii R32668, a genome-scale metabolic model of Paeniclostridium sordellii R32668, version 2.01: 9 reactions and 6 genes.
Reactions are grouped by the subsystem they have in other AGORA2 strains.

1. Methylmalonyl-CoA mutase, EC 5.4.99.2
   Succinyl-CoA <-> (R)-methylmalonyl-CoA(5-)  (cytoplasm)
   Genes: Paeniclostridium_sordellii_R32668__.RAST.CDS.922

2. methylmalonyl-CoA epimerase, EC 5.1.99.1
   (R)-methylmalonyl-CoA(5-) <-> (S)-methylmalonyl-CoA(5-)  (cytoplasm)
   Genes: Paeniclostridium_sordellii_R32668__.RAST.CDS.925

3. 2-Oxobutanoate formate lyase, EC 2.3.1.54
   2-Oxobutanoate + Coenzyme A -> Formate + Propanoyl-CoA  (cytoplasm)
   Genes: Paeniclostridium_sordellii_R32668__.RAST.CDS.1997 or Paeniclostridium_sordellii_R32668__.RAST.CDS.3051 or Paeniclostridium_sordellii_R32668__.RAST.CDS.837

4. 2-Methylcitrate Synthase, EC 2.3.3.5
   Water + Oxaloacetate + Propanoyl-CoA -> 2-methylcitrate(3-) + Coenzyme A + proton  (cytoplasm)

5. 2-methylcitrate dehydratase, EC 4.2.1.79
   2-methylcitrate(3-) -> (Z)-but-2-ene-1,2,3-tricarboxylate + Water  (cytoplasm)

6. 2-Methylisocitrate Dehydratase, EC 4.2.1.99
   (Z)-but-2-ene-1,2,3-tricarboxylate + Water <-> (2S,3R)-3-hydroxybutane-1,2,3-tricarboxylate  (cytoplasm)

7. methylisocitrate lyase, EC 4.1.3.30
   (2S,3R)-3-hydroxybutane-1,2,3-tricarboxylate <-> Pyruvate + Succinate  (cytoplasm)

8. Phosphate acetyltransferase, EC 2.3.1.8
   hydrogenphosphate + Propanoyl-CoA -> Coenzyme A + Propanoyl phosphate  (cytoplasm)

9. Propionate kinase, EC 2.7.2.1
   ADP + Propanoyl phosphate <-> ATP + Propionate  (cytoplasm)
   Genes: Paeniclostridium_sordellii_R32668__.RAST.CDS.2579

Subsystem: Propanoate metabolism